Pathway: Quorum sensing - Amycolatopsis keratiniphila
KEGG pathway aoi02024
Organism: Amycolatopsis keratiniphila (Prokaryotes > Bacteria > Actinomycetota > Amycolatopsis)
Genes are placed on KEGG's reference pathway by orthology. The organism may not use every step.
Class: Cellular Processes > Cellular community - prokaryotes

Genes
- trpE (AORI_5636): anthranilate synthase component I [K01657; EC 4.1.3.27]
- AORI_5597: LasA protease [K08642; EC 3.4.24.-]
- aroF (AORI_5620): 3-deoxy-7-phosphoheptulonate synthase [K01626; EC 2.5.1.54]
- aroF (AORI_3549): 3-deoxy-7-phosphoheptulonate synthase [K01626; EC 2.5.1.54]
- aroF (AORI_1506): 3-deoxy-7-phosphoheptulonate synthase [K01626; EC 2.5.1.54]
- aroF (AORI_2422): 3-deoxy-7-phosphoheptulonate synthase [K01626; EC 2.5.1.54]
- kdpE (AORI_5976): two-component system, OmpR family, KDP operon response regulator KdpE [K07667]
- gadB (AORI_7642): glutamate decarboxylase [K01580; EC 4.1.1.15]
- AORI_1200: putative spermidine/putrescine transport system substrate-binding protein [K02055]
- AORI_1202: putative spermidine/putrescine transport system permease protein [K02053]
- AORI_1201: putative spermidine/putrescine transport system permease protein [K02054]
- potA (AORI_1199): spermidine/putrescine transport system ATP-binding protein [K02052]
- livK (AORI_3590): branched-chain amino acid transport system substrate-binding protein [K01999]
- livK (AORI_5168): branched-chain amino acid transport system substrate-binding protein [K01999]
- livK (AORI_5232): amino acid/amide ABC transporter substrate-binding protein, HAAT family [K01999]
- livH (AORI_1708): branched-chain amino acid transport system permease protein [K01997]
- livH (AORI_3589): branched-chain amino acid transport system permease protein [K01997]
- livH (AORI_5169): branched-chain amino acid transport system permease protein [K01997]
- livH (AORI_5230): branched-chain amino acid transport system permease protein [K01997]
- livG (AORI_3588): branched chain amino acid ABC transporter, permease/ATP-binding protein [K01995, K01998]
- livM (AORI_1707): branched-chain amino acid transport system permease protein [K01998]
- livM (AORI_5170): branched-chain amino acid transport system permease protein [K01998]
- livM (AORI_5231): branched-chain amino acid transport system permease protein [K01998]
- livG (AORI_1709): branched-chain amino acid transport system ATP-binding protein [K01995]
- livG (AORI_5171): branched-chain amino acid transport system ATP-binding protein [K01995]
- livG (AORI_5228): branched-chain amino acid transport system ATP-binding protein [K01995]
- livF (AORI_3587): branched-chain amino acid transport system ATP-binding protein [K01996]
- livF (AORI_1710): branched-chain amino acid transport system ATP-binding protein [K01996]
- livF (AORI_5172): branched-chain amino acid transport system ATP-binding protein [K01996]
- livF (AORI_5229): branched-chain amino acid transport system ATP-binding protein [K01996]
- fadD (AORI_2534): long-chain acyl-CoA synthetase [K01897; EC 6.2.1.3]
- AORI_6599: AMP-dependent synthetase and ligase [K01897; EC 6.2.1.3]
- fadD (AORI_2943): long-chain acyl-CoA synthetase [K01897; EC 6.2.1.3]
- fadD (AORI_0984): long-chain acyl-CoA synthetase [K01897; EC 6.2.1.3]
- fadD (AORI_2882): long-chain acyl-CoA synthetase [K01897; EC 6.2.1.3]
- fadD (AORI_5792): acyl-CoA synthetase [K01897; EC 6.2.1.3]
- fadD (AORI_2409): long-chain acyl-CoA synthetase [K01897; EC 6.2.1.3]
- fadD (AORI_0479): long-chain acyl-CoA synthetase [K01897; EC 6.2.1.3]
- AORI_1370: transcriptional regulator, Crp/Fnr family [K10914]
- fnr (AORI_7621): CRP/FNR family transcriptional regulator [K10914]
- AORI_1436: cyclic nucleotide-binding protein [K10914]
- fnr (AORI_5267): putative Crp/Fnr family transcriptional regulator [K10914]
- AORI_5313: hypothetical protein [K09936]
- AORI_6991: peptide/nickel transport system substrate-binding protein [K15580]
- AORI_1809: dipeptide/oligopeptide ABC transporter periplasmic protein [K15580]
- AORI_6990: peptide/nickel transport system permease protein [K15581]
- AORI_6989: peptide/nickel transport system permease protein [K15582]
- AORI_6988: peptide/nickel transport system ATP-binding protein [K15583]
- AORI_6987: peptide/nickel transport system ATP-binding protein [K10823]
- AORI_3886: peptide/nickel transport system substrate-binding protein [K02035]
- AORI_2971: peptide/nickel transport system substrate-binding protein [K02035]
- AORI_3577: peptide/nickel transport system substrate-binding protein [K02035]
- AORI_7676: peptide/nickel transport system substrate-binding protein [K02035]
- AORI_3650: peptide/nickel transport system substrate-binding protein [K02035]
- AORI_7835: peptide/nickel transport system substrate-binding protein [K02035]
- AORI_4230: peptide/nickel transport system substrate-binding protein [K02035]
- AORI_0059: peptide/nickel transport system substrate-binding protein [K02035]
- AORI_3152: peptide/nickel transport system substrate-binding protein [K02035]
- AORI_3887: peptide/nickel transport system permease protein [K02033]
- AORI_2970: peptide/nickel transport system permease protein [K02033]
- AORI_3576: peptide/nickel transport system permease protein [K02033]
- dppB (AORI_7675): dipeptide transport system permease protein [K02033]
- AORI_7836: peptide/nickel transport system permease protein [K02033]
- AORI_4229: peptide/nickel transport system permease protein [K02033]
- AORI_0060: peptide/nickel transport system permease protein [K02033]
- AORI_3888: peptide/nickel transport system permease protein [K02034]
- AORI_2969: peptide/nickel transport system permease protein [K02034]
- AORI_3575: peptide/nickel transport system permease protein [K02034]
- AORI_7674: peptide/nickel transport system permease protein [K02034]
- AORI_7837: peptide/nickel transport system permease protein [K02034]
- AORI_0061: peptide/nickel transport system permease protein [K02034]
- AORI_4228: dipeptide/oligopeptide/nickel ABC transporter ATPase/permease [K02031]
- AORI_3889: dipeptide/oligopeptide/nickel ABC transporter ATPase [K02031]
- AORI_7673: peptide/nickel transport system ATP-binding protein [K02031]
- AORI_7838: D-methionine ABC transporter, ATP-binding protein [K02031]
- AORI_6835: dipeptide/oligopeptide/nickel ABC transporter ATPase [K02031]
- AORI_0062: dipeptide/oligopeptide/nickel ABC transporter ATPase [K02031]
- AORI_2968: ABC transporter ATP-binding protein [K02031]
- AORI_4227: peptide/nickel transport system ATP-binding protein [K02032]
- AORI_7672: peptide/nickel transport system ATP-binding protein [K02032]
- yidC (AORI_8118): preprotein translocase subunit YidC [K03217]
- yidC (AORI_4795): preprotein translocase subunit YidC [K03217]
- secD (AORI_4897): SecD/SecF fusion protein [K12257]
- secE (AORI_0618): preprotein translocase subunit SecE [K03073]
- secG (AORI_2788): preproteintranslocase subunit SecG [K03075]
- secY (AORI_0679): preprotein translocase subunit SecY [K03076]
- secY (AORI_2224): preprotein translocase subunit SecY [K03076]
- yajC (AORI_4421): preprotein translocase subunit YajC [K03210]
- secA (AORI_6800): preprotein translocase subunit SecA [K03070; EC 7.4.2.8]
- secA (AORI_1212): preprotein translocase subunit SecA [K03070; EC 7.4.2.8]
- ftsY (AORI_5970): fused signal recognition particle receptor [K03110]
- ffh (AORI_5924): signal recognition particle subunit SRP54 [K03106; EC 3.6.5.4]
- plcC (AORI_2698): phospholipase C [K01114; EC 3.1.4.3]
- plcC (AORI_1438): phospholipase C [K01114; EC 3.1.4.3]
